Inositol phosphate metabolism in Eremothecium sinecaudum (part 2 of 2)
Subsystem of ecModel (Yeast-Species-GEMs, ec_Eremothecium_sinecaudum_GEM), a genome-scale metabolic model of Eremothecium sinecaudum. It holds 196 reactions and 19 genes.

104. PI 4,5-P2 phosphatase (1-18:1, 2-16:1), cell envelope (r_3195), EC 3.1.3.-, 3.1.3.36
   1-phosphatidyl-1D-myo-inositol 4,5-bisphosphate (1-18:1, 2-16:1) + H2O → 1-phosphatidyl-1D-myo-inositol 4-phosphate (1-18:1, 2-16:1) + phosphate  (cell envelope)
   Genes: INP51 [YIL002C] or AW171_hschr31547 [A0A120K1T0_9SACH] or INP53 [YOR109W]

105. PI 4-P phosphatase (1-18:1, 2-16:1), cell envelope (r_3147), EC 3.1.3.-, 3.1.3.36
   1-phosphatidyl-1D-myo-inositol 4-phosphate (1-18:1, 2-16:1) + H2O → 1-phosphatidyl-1D-myo-inositol (1-18:1, 2-16:1) + phosphate  (cell envelope)
   Genes: AW171_hschr31547 [A0A120K1T0_9SACH] or INP53 [YOR109W]

106. PI 3,5-P2 phosphatase (1-16:0, 2-18:1), cell envelope (r_3180), EC 3.1.3.-, 3.1.3.36
   H2O + 1-phosphatidyl-1D-myo-inositol 3,5-bisphosphate (1-16:0, 2-18:1) → phosphate + 1-phosphatidyl-1D-myo-inositol 3-phosphate (1-16:0, 2-18:1)  (cell envelope)
   Genes: AW171_hschr31547 [A0A120K1T0_9SACH] or INP53 [YOR109W]

107. PI 3-P phosphatase (1-16:0, 2-18:1), cell envelope (r_3116), EC 3.1.3.-, 3.1.3.36
   H2O + 1-phosphatidyl-1D-myo-inositol 3-phosphate (1-16:0, 2-18:1) → 1-phosphatidyl-1D-myo-inositol (1-16:0, 2-18:1) + phosphate  (cell envelope)
   Genes: AW171_hschr31547 [A0A120K1T0_9SACH] or INP53 [YOR109W]

108. phosphatidylinositol 4-kinase (1-16:0, 2-18:1), cell envelope (r_2824), EC 2.7.1.67
   ATP + 1-phosphatidyl-1D-myo-inositol (1-16:0, 2-18:1) → H+ + ADP + 1-phosphatidyl-1D-myo-inositol 4-phosphate (1-16:0, 2-18:1)  (cell envelope)
   Genes: LSB6 [A0A109UXH5_9SACH] or STT4 [A0A109V099_9SACH]

109. PI 4-P 5-kinase (1-16:0, 2-18:1), cell envelope (r_2872), EC 2.7.1.68
   ATP + 1-phosphatidyl-1D-myo-inositol 4-phosphate (1-16:0, 2-18:1) → H+ + ADP + 1-phosphatidyl-1D-myo-inositol 4,5-bisphosphate (1-16:0, 2-18:1)  (cell envelope)
   Genes: MSS4 [A0A109UXP8_9SACH]

110. PI 4,5-P2 phosphatase (1-16:0, 2-18:1), cell envelope (r_3196), EC 3.1.3.-, 3.1.3.36
   1-phosphatidyl-1D-myo-inositol 4,5-bisphosphate (1-16:0, 2-18:1) + H2O → 1-phosphatidyl-1D-myo-inositol 4-phosphate (1-16:0, 2-18:1) + phosphate  (cell envelope)
   Genes: INP51 [YIL002C] or AW171_hschr31547 [A0A120K1T0_9SACH] or INP53 [YOR109W]

111. PI 4-P phosphatase (1-16:0, 2-18:1), cell envelope (r_3148), EC 3.1.3.-, 3.1.3.36
   1-phosphatidyl-1D-myo-inositol 4-phosphate (1-16:0, 2-18:1) + H2O → 1-phosphatidyl-1D-myo-inositol (1-16:0, 2-18:1) + phosphate  (cell envelope)
   Genes: AW171_hschr31547 [A0A120K1T0_9SACH] or INP53 [YOR109W]

112. PI 3,5-P2 phosphatase (1-16:1, 2-18:1), cell envelope (r_3181), EC 3.1.3.-, 3.1.3.36
   H2O + 1-phosphatidyl-1D-myo-inositol 3,5-bisphosphate (1-16:1, 2-18:1) → phosphate + 1-phosphatidyl-1D-myo-inositol 3-phosphate (1-16:1, 2-18:1)  (cell envelope)
   Genes: AW171_hschr31547 [A0A120K1T0_9SACH] or INP53 [YOR109W]

113. PI 3-P phosphatase (1-16:1, 2-18:1), cell envelope (r_3117), EC 3.1.3.-, 3.1.3.36
   H2O + 1-phosphatidyl-1D-myo-inositol 3-phosphate (1-16:1, 2-18:1) → 1-phosphatidyl-1D-myo-inositol (1-16:1, 2-18:1) + phosphate  (cell envelope)
   Genes: AW171_hschr31547 [A0A120K1T0_9SACH] or INP53 [YOR109W]

114. phosphatidylinositol 4-kinase (1-16:1, 2-18:1), cell envelope (r_2825), EC 2.7.1.67
   ATP + 1-phosphatidyl-1D-myo-inositol (1-16:1, 2-18:1) → H+ + ADP + 1-phosphatidyl-1D-myo-inositol 4-phosphate (1-16:1, 2-18:1)  (cell envelope)
   Genes: LSB6 [A0A109UXH5_9SACH] or STT4 [A0A109V099_9SACH]

115. PI 4-P 5-kinase (1-16:1, 2-18:1), cell envelope (r_2873), EC 2.7.1.68
   ATP + 1-phosphatidyl-1D-myo-inositol 4-phosphate (1-16:1, 2-18:1) → H+ + ADP + 1-phosphatidyl-1D-myo-inositol 4,5-bisphosphate (1-16:1, 2-18:1)  (cell envelope)
   Genes: MSS4 [A0A109UXP8_9SACH]

116. PI 4,5-P2 phosphatase (1-16:1, 2-18:1), cell envelope (r_3197), EC 3.1.3.-, 3.1.3.36
   1-phosphatidyl-1D-myo-inositol 4,5-bisphosphate (1-16:1, 2-18:1) + H2O → 1-phosphatidyl-1D-myo-inositol 4-phosphate (1-16:1, 2-18:1) + phosphate  (cell envelope)
   Genes: INP51 [YIL002C] or AW171_hschr31547 [A0A120K1T0_9SACH] or INP53 [YOR109W]

117. PI 4-P phosphatase (1-16:1, 2-18:1), cell envelope (r_3149), EC 3.1.3.-, 3.1.3.36
   1-phosphatidyl-1D-myo-inositol 4-phosphate (1-16:1, 2-18:1) + H2O → 1-phosphatidyl-1D-myo-inositol (1-16:1, 2-18:1) + phosphate  (cell envelope)
   Genes: AW171_hschr31547 [A0A120K1T0_9SACH] or INP53 [YOR109W]

118. PI 3,5-P2 phosphatase (1-18:0, 2-18:1), cell envelope (r_3182), EC 3.1.3.-, 3.1.3.36
   H2O + 1-phosphatidyl-1D-myo-inositol 3,5-bisphosphate (1-18:0, 2-18:1) → phosphate + 1-phosphatidyl-1D-myo-inositol 3-phosphate (1-18:0, 2-18:1)  (cell envelope)
   Genes: AW171_hschr31547 [A0A120K1T0_9SACH] or INP53 [YOR109W]

119. PI 3-P phosphatase (1-18:0, 2-18:1), cell envelope (r_3118), EC 3.1.3.-, 3.1.3.36
   H2O + 1-phosphatidyl-1D-myo-inositol 3-phosphate (1-18:0, 2-18:1) → 1-phosphatidyl-1D-myo-inositol (1-18:0, 2-18:1) + phosphate  (cell envelope)
   Genes: AW171_hschr31547 [A0A120K1T0_9SACH] or INP53 [YOR109W]

120. phosphatidylinositol 4-kinase (1-18:0, 2-18:1), cell envelope (r_2826), EC 2.7.1.67
   ATP + 1-phosphatidyl-1D-myo-inositol (1-18:0, 2-18:1) → H+ + ADP + 1-phosphatidyl-1D-myo-inositol 4-phosphate (1-18:0, 2-18:1)  (cell envelope)
   Genes: LSB6 [A0A109UXH5_9SACH] or STT4 [A0A109V099_9SACH]

121. PI 4-P 5-kinase (1-18:0, 2-18:1), cell envelope (r_2874), EC 2.7.1.68
   ATP + 1-phosphatidyl-1D-myo-inositol 4-phosphate (1-18:0, 2-18:1) → H+ + ADP + 1-phosphatidyl-1D-myo-inositol 4,5-bisphosphate (1-18:0, 2-18:1)  (cell envelope)
   Genes: MSS4 [A0A109UXP8_9SACH]

122. PI 4,5-P2 phosphatase (1-18:0, 2-18:1), cell envelope (r_3198), EC 3.1.3.-, 3.1.3.36
   1-phosphatidyl-1D-myo-inositol 4,5-bisphosphate (1-18:0, 2-18:1) + H2O → 1-phosphatidyl-1D-myo-inositol 4-phosphate (1-18:0, 2-18:1) + phosphate  (cell envelope)
   Genes: INP51 [YIL002C] or AW171_hschr31547 [A0A120K1T0_9SACH] or INP53 [YOR109W]

123. PI 4-P phosphatase (1-18:0, 2-18:1), cell envelope (r_3150), EC 3.1.3.-, 3.1.3.36
   1-phosphatidyl-1D-myo-inositol 4-phosphate (1-18:0, 2-18:1) + H2O → 1-phosphatidyl-1D-myo-inositol (1-18:0, 2-18:1) + phosphate  (cell envelope)
   Genes: AW171_hschr31547 [A0A120K1T0_9SACH] or INP53 [YOR109W]

124. PI 3,5-P2 phosphatase (1-18:1, 2-18:1), cell envelope (r_3183), EC 3.1.3.-, 3.1.3.36
   H2O + 1-phosphatidyl-1D-myo-inositol 3,5-bisphosphate (1-18:1, 2-18:1) → phosphate + 1-phosphatidyl-1D-myo-inositol 3-phosphate (1-18:1, 2-18:1)  (cell envelope)
   Genes: AW171_hschr31547 [A0A120K1T0_9SACH] or INP53 [YOR109W]

125. PI 3-P phosphatase (1-18:1, 2-18:1), cell envelope (r_3119), EC 3.1.3.-, 3.1.3.36
   H2O + 1-phosphatidyl-1D-myo-inositol 3-phosphate (1-18:1, 2-18:1) → 1-phosphatidyl-1D-myo-inositol (1-18:1, 2-18:1) + phosphate  (cell envelope)
   Genes: AW171_hschr31547 [A0A120K1T0_9SACH] or INP53 [YOR109W]

126. phosphatidylinositol 4-kinase (1-18:1, 2-18:1), cell envelope (r_2827), EC 2.7.1.67
   ATP + 1-phosphatidyl-1D-myo-inositol (1-18:1, 2-18:1) → H+ + ADP + 1-phosphatidyl-1D-myo-inositol 4-phosphate (1-18:1, 2-18:1)  (cell envelope)
   Genes: LSB6 [A0A109UXH5_9SACH] or STT4 [A0A109V099_9SACH]

127. PI 4-P 5-kinase (1-18:1, 2-18:1), cell envelope (r_2875), EC 2.7.1.68
   ATP + 1-phosphatidyl-1D-myo-inositol 4-phosphate (1-18:1, 2-18:1) → H+ + ADP + 1-phosphatidyl-1D-myo-inositol 4,5-bisphosphate (1-18:1, 2-18:1)  (cell envelope)
   Genes: MSS4 [A0A109UXP8_9SACH]

128. PI 4,5-P2 phosphatase (1-18:1, 2-18:1), cell envelope (r_3199), EC 3.1.3.-, 3.1.3.36
   1-phosphatidyl-1D-myo-inositol 4,5-bisphosphate (1-18:1, 2-18:1) + H2O → 1-phosphatidyl-1D-myo-inositol 4-phosphate (1-18:1, 2-18:1) + phosphate  (cell envelope)
   Genes: INP51 [YIL002C] or AW171_hschr31547 [A0A120K1T0_9SACH] or INP53 [YOR109W]

129. PI 4-P phosphatase (1-18:1, 2-18:1), cell envelope (r_3151), EC 3.1.3.-, 3.1.3.36
   1-phosphatidyl-1D-myo-inositol 4-phosphate (1-18:1, 2-18:1) + H2O → 1-phosphatidyl-1D-myo-inositol (1-18:1, 2-18:1) + phosphate  (cell envelope)
   Genes: AW171_hschr31547 [A0A120K1T0_9SACH] or INP53 [YOR109W]

130. PI 3,5-P2 phosphatase (1-16:0, 2-16:1), cytoplasm (r_3184), EC 3.1.3.-, 3.1.3.36
   H2O + 1-phosphatidyl-1D-myo-inositol 3,5-bisphosphate (1-16:0, 2-16:1) → phosphate + 1-phosphatidyl-1D-myo-inositol 3-phosphate (1-16:0, 2-16:1)  (cytoplasm)
   Genes: AW171_hschr31547 [A0A120K1T0_9SACH] or INP53 [YOR109W]

131. PI 3-P phosphatase (1-16:0, 2-16:1), cytoplasm (r_3120), EC 3.1.3.-, 3.1.3.36, 3.1.3.64
   H2O + 1-phosphatidyl-1D-myo-inositol 3-phosphate (1-16:0, 2-16:1) → phosphate + 1-phosphatidyl-1D-myo-inositol (1-16:0, 2-16:1)  (cytoplasm)
   Genes: YMR1 [A0A120K250_9SACH] or AW171_hschr31547 [A0A120K1T0_9SACH] or INP53 [YOR109W]

132. PI 3,5-P2 phosphatase (1-16:1, 2-16:1), cytoplasm (r_3185), EC 3.1.3.-, 3.1.3.36
   H2O + 1-phosphatidyl-1D-myo-inositol 3,5-bisphosphate (1-16:1, 2-16:1) → phosphate + 1-phosphatidyl-1D-myo-inositol 3-phosphate (1-16:1, 2-16:1)  (cytoplasm)
   Genes: AW171_hschr31547 [A0A120K1T0_9SACH] or INP53 [YOR109W]

133. PI 3-P phosphatase (1-16:1, 2-16:1), cytoplasm (r_3121), EC 3.1.3.-, 3.1.3.36, 3.1.3.64
   H2O + 1-phosphatidyl-1D-myo-inositol 3-phosphate (1-16:1, 2-16:1) → phosphate + 1-phosphatidyl-1D-myo-inositol (1-16:1, 2-16:1)  (cytoplasm)
   Genes: YMR1 [A0A120K250_9SACH] or AW171_hschr31547 [A0A120K1T0_9SACH] or INP53 [YOR109W]

134. PI 3,5-P2 phosphatase (1-18:0, 2-16:1), cytoplasm (r_3186), EC 3.1.3.-, 3.1.3.36
   H2O + 1-phosphatidyl-1D-myo-inositol 3,5-bisphosphate (1-18:0, 2-16:1) → phosphate + 1-phosphatidyl-1D-myo-inositol 3-phosphate (1-18:0, 2-16:1)  (cytoplasm)
   Genes: AW171_hschr31547 [A0A120K1T0_9SACH] or INP53 [YOR109W]

135. PI 3-P phosphatase (1-18:0, 2-16:1), cytoplasm (r_3122), EC 3.1.3.-, 3.1.3.36, 3.1.3.64
   H2O + 1-phosphatidyl-1D-myo-inositol 3-phosphate (1-18:0, 2-16:1) → phosphate + 1-phosphatidyl-1D-myo-inositol (1-18:0, 2-16:1)  (cytoplasm)
   Genes: YMR1 [A0A120K250_9SACH] or AW171_hschr31547 [A0A120K1T0_9SACH] or INP53 [YOR109W]

136. PI 3,5-P2 phosphatase (1-18:1, 2-16:1), cytoplasm (r_3187), EC 3.1.3.-, 3.1.3.36
   H2O + 1-phosphatidyl-1D-myo-inositol 3,5-bisphosphate (1-18:1, 2-16:1) → phosphate + 1-phosphatidyl-1D-myo-inositol 3-phosphate (1-18:1, 2-16:1)  (cytoplasm)
   Genes: AW171_hschr31547 [A0A120K1T0_9SACH] or INP53 [YOR109W]

137. PI 3-P phosphatase (1-18:1, 2-16:1), cytoplasm (r_3123), EC 3.1.3.-, 3.1.3.36, 3.1.3.64
   H2O + 1-phosphatidyl-1D-myo-inositol 3-phosphate (1-18:1, 2-16:1) → phosphate + 1-phosphatidyl-1D-myo-inositol (1-18:1, 2-16:1)  (cytoplasm)
   Genes: YMR1 [A0A120K250_9SACH] or AW171_hschr31547 [A0A120K1T0_9SACH] or INP53 [YOR109W]

138. PI 3,5-P2 phosphatase (1-16:0, 2-18:1), cytoplasm (r_3188), EC 3.1.3.-, 3.1.3.36
   H2O + 1-phosphatidyl-1D-myo-inositol 3,5-bisphosphate (1-16:0, 2-18:1) → phosphate + 1-phosphatidyl-1D-myo-inositol 3-phosphate (1-16:0, 2-18:1)  (cytoplasm)
   Genes: AW171_hschr31547 [A0A120K1T0_9SACH] or INP53 [YOR109W]

139. PI 3-P phosphatase (1-16:0, 2-18:1), cytoplasm (r_3124), EC 3.1.3.-, 3.1.3.36, 3.1.3.64
   H2O + 1-phosphatidyl-1D-myo-inositol 3-phosphate (1-16:0, 2-18:1) → phosphate + 1-phosphatidyl-1D-myo-inositol (1-16:0, 2-18:1)  (cytoplasm)
   Genes: YMR1 [A0A120K250_9SACH] or AW171_hschr31547 [A0A120K1T0_9SACH] or INP53 [YOR109W]

140. PI 3,5-P2 phosphatase (1-16:1, 2-18:1), cytoplasm (r_3189), EC 3.1.3.-, 3.1.3.36
   H2O + 1-phosphatidyl-1D-myo-inositol 3,5-bisphosphate (1-16:1, 2-18:1) → phosphate + 1-phosphatidyl-1D-myo-inositol 3-phosphate (1-16:1, 2-18:1)  (cytoplasm)
   Genes: AW171_hschr31547 [A0A120K1T0_9SACH] or INP53 [YOR109W]

141. PI 3-P phosphatase (1-16:1, 2-18:1), cytoplasm (r_3125), EC 3.1.3.-, 3.1.3.36, 3.1.3.64
   H2O + 1-phosphatidyl-1D-myo-inositol 3-phosphate (1-16:1, 2-18:1) → phosphate + 1-phosphatidyl-1D-myo-inositol (1-16:1, 2-18:1)  (cytoplasm)
   Genes: YMR1 [A0A120K250_9SACH] or AW171_hschr31547 [A0A120K1T0_9SACH] or INP53 [YOR109W]

142. PI 3,5-P2 phosphatase (1-18:0, 2-18:1), cytoplasm (r_3190), EC 3.1.3.-, 3.1.3.36
   H2O + 1-phosphatidyl-1D-myo-inositol 3,5-bisphosphate (1-18:0, 2-18:1) → phosphate + 1-phosphatidyl-1D-myo-inositol 3-phosphate (1-18:0, 2-18:1)  (cytoplasm)
   Genes: AW171_hschr31547 [A0A120K1T0_9SACH] or INP53 [YOR109W]

143. PI 3-P phosphatase (1-18:0, 2-18:1), cytoplasm (r_3126), EC 3.1.3.-, 3.1.3.36, 3.1.3.64
   H2O + 1-phosphatidyl-1D-myo-inositol 3-phosphate (1-18:0, 2-18:1) → phosphate + 1-phosphatidyl-1D-myo-inositol (1-18:0, 2-18:1)  (cytoplasm)
   Genes: YMR1 [A0A120K250_9SACH] or AW171_hschr31547 [A0A120K1T0_9SACH] or INP53 [YOR109W]

144. PI 3,5-P2 phosphatase (1-18:1, 2-18:1), cytoplasm (r_3191), EC 3.1.3.-, 3.1.3.36
   H2O + 1-phosphatidyl-1D-myo-inositol 3,5-bisphosphate (1-18:1, 2-18:1) → phosphate + 1-phosphatidyl-1D-myo-inositol 3-phosphate (1-18:1, 2-18:1)  (cytoplasm)
   Genes: AW171_hschr31547 [A0A120K1T0_9SACH] or INP53 [YOR109W]

145. PI 3-P phosphatase (1-18:1, 2-18:1), cytoplasm (r_3127), EC 3.1.3.-, 3.1.3.36, 3.1.3.64
   H2O + 1-phosphatidyl-1D-myo-inositol 3-phosphate (1-18:1, 2-18:1) → phosphate + 1-phosphatidyl-1D-myo-inositol (1-18:1, 2-18:1)  (cytoplasm)
   Genes: YMR1 [A0A120K250_9SACH] or AW171_hschr31547 [A0A120K1T0_9SACH] or INP53 [YOR109W]

146. PI 4,5-P2 phosphatase (1-16:0, 2-16:1), cytoplasm (r_3200), EC 3.1.3.-, 3.1.3.36
   H2O + 1-phosphatidyl-1D-myo-inositol 4,5-bisphosphate (1-16:0, 2-16:1) → phosphate + 1-phosphatidyl-1D-myo-inositol 4-phosphate (1-16:0, 2-16:1)  (cytoplasm)
   Genes: INP51 [YIL002C] or AW171_hschr31547 [A0A120K1T0_9SACH] or INP53 [YOR109W]

147. PI 4-P phosphatase (1-16:0, 2-16:1), cytoplasm (r_3152), EC 3.1.3.-, 3.1.3.36
   H2O + 1-phosphatidyl-1D-myo-inositol 4-phosphate (1-16:0, 2-16:1) → phosphate + 1-phosphatidyl-1D-myo-inositol (1-16:0, 2-16:1)  (cytoplasm)
   Genes: AW171_hschr31547 [A0A120K1T0_9SACH] or INP53 [YOR109W]

148. PI 4,5-P2 phosphatase (1-16:1, 2-16:1), cytoplasm (r_3201), EC 3.1.3.-, 3.1.3.36
   H2O + 1-phosphatidyl-1D-myo-inositol 4,5-bisphosphate (1-16:1, 2-16:1) → phosphate + 1-phosphatidyl-1D-myo-inositol 4-phosphate (1-16:1, 2-16:1)  (cytoplasm)
   Genes: INP51 [YIL002C] or AW171_hschr31547 [A0A120K1T0_9SACH] or INP53 [YOR109W]

149. PI 4-P phosphatase (1-16:1, 2-16:1), cytoplasm (r_3153), EC 3.1.3.-, 3.1.3.36
   H2O + 1-phosphatidyl-1D-myo-inositol 4-phosphate (1-16:1, 2-16:1) → phosphate + 1-phosphatidyl-1D-myo-inositol (1-16:1, 2-16:1)  (cytoplasm)
   Genes: AW171_hschr31547 [A0A120K1T0_9SACH] or INP53 [YOR109W]

150. PI 4,5-P2 phosphatase (1-18:0, 2-16:1), cytoplasm (r_3202), EC 3.1.3.-, 3.1.3.36
   H2O + 1-phosphatidyl-1D-myo-inositol 4,5-bisphosphate (1-18:0, 2-16:1) → phosphate + 1-phosphatidyl-1D-myo-inositol 4-phosphate (1-18:0, 2-16:1)  (cytoplasm)
   Genes: INP51 [YIL002C] or AW171_hschr31547 [A0A120K1T0_9SACH] or INP53 [YOR109W]

151. PI 4-P phosphatase (1-18:0, 2-16:1), cytoplasm (r_3154), EC 3.1.3.-, 3.1.3.36
   H2O + 1-phosphatidyl-1D-myo-inositol 4-phosphate (1-18:0, 2-16:1) → phosphate + 1-phosphatidyl-1D-myo-inositol (1-18:0, 2-16:1)  (cytoplasm)
   Genes: AW171_hschr31547 [A0A120K1T0_9SACH] or INP53 [YOR109W]

152. PI 4,5-P2 phosphatase (1-18:1, 2-16:1), cytoplasm (r_3203), EC 3.1.3.-, 3.1.3.36
   H2O + 1-phosphatidyl-1D-myo-inositol 4,5-bisphosphate (1-18:1, 2-16:1) → phosphate + 1-phosphatidyl-1D-myo-inositol 4-phosphate (1-18:1, 2-16:1)  (cytoplasm)
   Genes: INP51 [YIL002C] or AW171_hschr31547 [A0A120K1T0_9SACH] or INP53 [YOR109W]

153. PI 4-P phosphatase (1-18:1, 2-16:1), cytoplasm (r_3155), EC 3.1.3.-, 3.1.3.36
   H2O + 1-phosphatidyl-1D-myo-inositol 4-phosphate (1-18:1, 2-16:1) → phosphate + 1-phosphatidyl-1D-myo-inositol (1-18:1, 2-16:1)  (cytoplasm)
   Genes: AW171_hschr31547 [A0A120K1T0_9SACH] or INP53 [YOR109W]

154. PI 4,5-P2 phosphatase (1-16:0, 2-18:1), cytoplasm (r_3204), EC 3.1.3.-, 3.1.3.36
   H2O + 1-phosphatidyl-1D-myo-inositol 4,5-bisphosphate (1-16:0, 2-18:1) → phosphate + 1-phosphatidyl-1D-myo-inositol 4-phosphate (1-16:0, 2-18:1)  (cytoplasm)
   Genes: INP51 [YIL002C] or AW171_hschr31547 [A0A120K1T0_9SACH] or INP53 [YOR109W]

155. PI 4-P phosphatase (1-16:0, 2-18:1), cytoplasm (r_3156), EC 3.1.3.-, 3.1.3.36
   H2O + 1-phosphatidyl-1D-myo-inositol 4-phosphate (1-16:0, 2-18:1) → phosphate + 1-phosphatidyl-1D-myo-inositol (1-16:0, 2-18:1)  (cytoplasm)
   Genes: AW171_hschr31547 [A0A120K1T0_9SACH] or INP53 [YOR109W]

156. PI 4,5-P2 phosphatase (1-16:1, 2-18:1), cytoplasm (r_3205), EC 3.1.3.-, 3.1.3.36
   H2O + 1-phosphatidyl-1D-myo-inositol 4,5-bisphosphate (1-16:1, 2-18:1) → phosphate + 1-phosphatidyl-1D-myo-inositol 4-phosphate (1-16:1, 2-18:1)  (cytoplasm)
   Genes: INP51 [YIL002C] or AW171_hschr31547 [A0A120K1T0_9SACH] or INP53 [YOR109W]

157. PI 4-P phosphatase (1-16:1, 2-18:1), cytoplasm (r_3157), EC 3.1.3.-, 3.1.3.36
   H2O + 1-phosphatidyl-1D-myo-inositol 4-phosphate (1-16:1, 2-18:1) → phosphate + 1-phosphatidyl-1D-myo-inositol (1-16:1, 2-18:1)  (cytoplasm)
   Genes: AW171_hschr31547 [A0A120K1T0_9SACH] or INP53 [YOR109W]

158. PI 4,5-P2 phosphatase (1-18:0, 2-18:1), cytoplasm (r_3206), EC 3.1.3.-, 3.1.3.36
   H2O + 1-phosphatidyl-1D-myo-inositol 4,5-bisphosphate (1-18:0, 2-18:1) → phosphate + 1-phosphatidyl-1D-myo-inositol 4-phosphate (1-18:0, 2-18:1)  (cytoplasm)
   Genes: INP51 [YIL002C] or AW171_hschr31547 [A0A120K1T0_9SACH] or INP53 [YOR109W]

159. PI 4-P phosphatase (1-18:0, 2-18:1), cytoplasm (r_3158), EC 3.1.3.-, 3.1.3.36
   H2O + 1-phosphatidyl-1D-myo-inositol 4-phosphate (1-18:0, 2-18:1) → phosphate + 1-phosphatidyl-1D-myo-inositol (1-18:0, 2-18:1)  (cytoplasm)
   Genes: AW171_hschr31547 [A0A120K1T0_9SACH] or INP53 [YOR109W]

160. PI 4,5-P2 phosphatase (1-18:1, 2-18:1), cytoplasm (r_3207), EC 3.1.3.-, 3.1.3.36
   H2O + 1-phosphatidyl-1D-myo-inositol 4,5-bisphosphate (1-18:1, 2-18:1) → phosphate + 1-phosphatidyl-1D-myo-inositol 4-phosphate (1-18:1, 2-18:1)  (cytoplasm)
   Genes: INP51 [YIL002C] or AW171_hschr31547 [A0A120K1T0_9SACH] or INP53 [YOR109W]

161. PI 4-P phosphatase (1-18:1, 2-18:1), cytoplasm (r_3159), EC 3.1.3.-, 3.1.3.36
   H2O + 1-phosphatidyl-1D-myo-inositol 4-phosphate (1-18:1, 2-18:1) → phosphate + 1-phosphatidyl-1D-myo-inositol (1-18:1, 2-18:1)  (cytoplasm)
   Genes: AW171_hschr31547 [A0A120K1T0_9SACH] or INP53 [YOR109W]

162. PI 4,5-P2 phosphatase (1-16:0, 2-16:1), ER membrane (r_3208), EC 3.1.3.36
   H2O + 1-phosphatidyl-1D-myo-inositol 4,5-bisphosphate (1-16:0, 2-16:1) → phosphate + 1-phosphatidyl-1D-myo-inositol 4-phosphate (1-16:0, 2-16:1)  (endoplasmic reticulum membrane)
   Genes: INP54 [A0A120K2P0_9SACH]

163. PI 4-P phosphatase (1-16:0, 2-16:1), ER membrane (r_3160), EC 3.1.3.-
   H2O + 1-phosphatidyl-1D-myo-inositol 4-phosphate (1-16:0, 2-16:1) → phosphate + 1-phosphatidyl-1D-myo-inositol (1-16:0, 2-16:1)  (endoplasmic reticulum membrane)
   Genes: SAC1 [A0A0X8HU88_9SACH]

164. PI 4,5-P2 phosphatase (1-16:1, 2-16:1), ER membrane (r_3209), EC 3.1.3.36
   H2O + 1-phosphatidyl-1D-myo-inositol 4,5-bisphosphate (1-16:1, 2-16:1) → phosphate + 1-phosphatidyl-1D-myo-inositol 4-phosphate (1-16:1, 2-16:1)  (endoplasmic reticulum membrane)
   Genes: INP54 [A0A120K2P0_9SACH]

165. PI 4-P phosphatase (1-16:1, 2-16:1), ER membrane (r_3161), EC 3.1.3.-
   H2O + 1-phosphatidyl-1D-myo-inositol 4-phosphate (1-16:1, 2-16:1) → phosphate + 1-phosphatidyl-1D-myo-inositol (1-16:1, 2-16:1)  (endoplasmic reticulum membrane)
   Genes: SAC1 [A0A0X8HU88_9SACH]

166. PI 4,5-P2 phosphatase (1-18:0, 2-16:1), ER membrane (r_3210), EC 3.1.3.36
   H2O + 1-phosphatidyl-1D-myo-inositol 4,5-bisphosphate (1-18:0, 2-16:1) → phosphate + 1-phosphatidyl-1D-myo-inositol 4-phosphate (1-18:0, 2-16:1)  (endoplasmic reticulum membrane)
   Genes: INP54 [A0A120K2P0_9SACH]

167. PI 4-P phosphatase (1-18:0, 2-16:1), ER membrane (r_3162), EC 3.1.3.-
   H2O + 1-phosphatidyl-1D-myo-inositol 4-phosphate (1-18:0, 2-16:1) → phosphate + 1-phosphatidyl-1D-myo-inositol (1-18:0, 2-16:1)  (endoplasmic reticulum membrane)
   Genes: SAC1 [A0A0X8HU88_9SACH]

168. PI 4,5-P2 phosphatase (1-18:1, 2-16:1), ER membrane (r_3211), EC 3.1.3.36
   H2O + 1-phosphatidyl-1D-myo-inositol 4,5-bisphosphate (1-18:1, 2-16:1) → phosphate + 1-phosphatidyl-1D-myo-inositol 4-phosphate (1-18:1, 2-16:1)  (endoplasmic reticulum membrane)
   Genes: INP54 [A0A120K2P0_9SACH]

169. PI 4-P phosphatase (1-18:1, 2-16:1), ER membrane (r_3163), EC 3.1.3.-
   H2O + 1-phosphatidyl-1D-myo-inositol 4-phosphate (1-18:1, 2-16:1) → phosphate + 1-phosphatidyl-1D-myo-inositol (1-18:1, 2-16:1)  (endoplasmic reticulum membrane)
   Genes: SAC1 [A0A0X8HU88_9SACH]

170. PI 4,5-P2 phosphatase (1-16:0, 2-18:1), ER membrane (r_3212), EC 3.1.3.36
   H2O + 1-phosphatidyl-1D-myo-inositol 4,5-bisphosphate (1-16:0, 2-18:1) → phosphate + 1-phosphatidyl-1D-myo-inositol 4-phosphate (1-16:0, 2-18:1)  (endoplasmic reticulum membrane)
   Genes: INP54 [A0A120K2P0_9SACH]

171. PI 4-P phosphatase (1-16:0, 2-18:1), ER membrane (r_3164), EC 3.1.3.-
   H2O + 1-phosphatidyl-1D-myo-inositol 4-phosphate (1-16:0, 2-18:1) → phosphate + 1-phosphatidyl-1D-myo-inositol (1-16:0, 2-18:1)  (endoplasmic reticulum membrane)
   Genes: SAC1 [A0A0X8HU88_9SACH]

172. PI 4,5-P2 phosphatase (1-16:1, 2-18:1), ER membrane (r_3213), EC 3.1.3.36
   H2O + 1-phosphatidyl-1D-myo-inositol 4,5-bisphosphate (1-16:1, 2-18:1) → phosphate + 1-phosphatidyl-1D-myo-inositol 4-phosphate (1-16:1, 2-18:1)  (endoplasmic reticulum membrane)
   Genes: INP54 [A0A120K2P0_9SACH]

173. PI 4-P phosphatase (1-16:1, 2-18:1), ER membrane (r_3165), EC 3.1.3.-
   H2O + 1-phosphatidyl-1D-myo-inositol 4-phosphate (1-16:1, 2-18:1) → phosphate + 1-phosphatidyl-1D-myo-inositol (1-16:1, 2-18:1)  (endoplasmic reticulum membrane)
   Genes: SAC1 [A0A0X8HU88_9SACH]

174. PI 4,5-P2 phosphatase (1-18:0, 2-18:1), ER membrane (r_3214), EC 3.1.3.36
   H2O + 1-phosphatidyl-1D-myo-inositol 4,5-bisphosphate (1-18:0, 2-18:1) → phosphate + 1-phosphatidyl-1D-myo-inositol 4-phosphate (1-18:0, 2-18:1)  (endoplasmic reticulum membrane)
   Genes: INP54 [A0A120K2P0_9SACH]

175. PI 4-P phosphatase (1-18:0, 2-18:1), ER membrane (r_3166), EC 3.1.3.-
   H2O + 1-phosphatidyl-1D-myo-inositol 4-phosphate (1-18:0, 2-18:1) → phosphate + 1-phosphatidyl-1D-myo-inositol (1-18:0, 2-18:1)  (endoplasmic reticulum membrane)
   Genes: SAC1 [A0A0X8HU88_9SACH]

176. PI 4,5-P2 phosphatase (1-18:1, 2-18:1), ER membrane (r_3215), EC 3.1.3.36
   H2O + 1-phosphatidyl-1D-myo-inositol 4,5-bisphosphate (1-18:1, 2-18:1) → phosphate + 1-phosphatidyl-1D-myo-inositol 4-phosphate (1-18:1, 2-18:1)  (endoplasmic reticulum membrane)
   Genes: INP54 [A0A120K2P0_9SACH]

177. PI 4-P phosphatase (1-18:1, 2-18:1), ER membrane (r_3167), EC 3.1.3.-
   H2O + 1-phosphatidyl-1D-myo-inositol 4-phosphate (1-18:1, 2-18:1) → phosphate + 1-phosphatidyl-1D-myo-inositol (1-18:1, 2-18:1)  (endoplasmic reticulum membrane)
   Genes: SAC1 [A0A0X8HU88_9SACH]

178. inositol-1,3,4,5,6-pentakisphosphate 2-kinase (No1) (r_0571No1)
   ATP [nucleus] + H+ [nucleus] + myo-inositol 1,3,4,5,6-pentakisphosphate [nucleus] + 0.00037844 prot_A0A125RE28 [cytoplasm] → ADP [nucleus] + myo-inositol hexakisphosphate [nucleus]
   Genes: IPK1 [A0A125RE28_9SACH]

179. PI synthase (1-16:0, 2-16:1), ER membrane (No1) (r_2454No1)
   CDP-diacylglycerol (1-16:0, 2-16:1) [endoplasmic reticulum membrane] + myo-inositol [endoplasmic reticulum membrane] + 0.00061275 prot_A0A120K2M1 [cytoplasm] → H+ [endoplasmic reticulum membrane] + CMP [endoplasmic reticulum membrane] + 1-phosphatidyl-1D-myo-inositol (1-16:0, 2-16:1) [endoplasmic reticulum membrane]
   Genes: PIS1 [A0A120K2M1_9SACH]

180. PI synthase (1-16:1, 2-16:1), ER membrane (No1) (r_2455No1)
   CDP-diacylglycerol (1-16:1, 2-16:1) [endoplasmic reticulum membrane] + myo-inositol [endoplasmic reticulum membrane] + 0.00061275 prot_A0A120K2M1 [cytoplasm] → H+ [endoplasmic reticulum membrane] + CMP [endoplasmic reticulum membrane] + 1-phosphatidyl-1D-myo-inositol (1-16:1, 2-16:1) [endoplasmic reticulum membrane]
   Genes: PIS1 [A0A120K2M1_9SACH]

181. PI synthase (1-18:0, 2-16:1), ER membrane (No1) (r_2456No1)
   CDP-diacylglycerol (1-18:0, 2-16:1) [endoplasmic reticulum membrane] + myo-inositol [endoplasmic reticulum membrane] + 0.00061275 prot_A0A120K2M1 [cytoplasm] → H+ [endoplasmic reticulum membrane] + CMP [endoplasmic reticulum membrane] + 1-phosphatidyl-1D-myo-inositol (1-18:0, 2-16:1) [endoplasmic reticulum membrane]
   Genes: PIS1 [A0A120K2M1_9SACH]

182. PI synthase (1-18:1, 2-16:1), ER membrane (No1) (r_2457No1)
   CDP-diacylglycerol (1-18:1, 2-16:1) [endoplasmic reticulum membrane] + myo-inositol [endoplasmic reticulum membrane] + 0.00061275 prot_A0A120K2M1 [cytoplasm] → H+ [endoplasmic reticulum membrane] + CMP [endoplasmic reticulum membrane] + 1-phosphatidyl-1D-myo-inositol (1-18:1, 2-16:1) [endoplasmic reticulum membrane]
   Genes: PIS1 [A0A120K2M1_9SACH]

183. PI synthase (1-16:0, 2-18:1), ER membrane (No1) (r_2458No1)
   CDP-diacylglycerol (1-16:0, 2-18:1) [endoplasmic reticulum membrane] + myo-inositol [endoplasmic reticulum membrane] + 0.00061275 prot_A0A120K2M1 [cytoplasm] → H+ [endoplasmic reticulum membrane] + CMP [endoplasmic reticulum membrane] + 1-phosphatidyl-1D-myo-inositol (1-16:0, 2-18:1) [endoplasmic reticulum membrane]
   Genes: PIS1 [A0A120K2M1_9SACH]

184. PI synthase (1-16:1, 2-18:1), ER membrane (No1) (r_2459No1)
   CDP-diacylglycerol (1-16:1, 2-18:1) [endoplasmic reticulum membrane] + myo-inositol [endoplasmic reticulum membrane] + 0.00061275 prot_A0A120K2M1 [cytoplasm] → H+ [endoplasmic reticulum membrane] + CMP [endoplasmic reticulum membrane] + 1-phosphatidyl-1D-myo-inositol (1-16:1, 2-18:1) [endoplasmic reticulum membrane]
   Genes: PIS1 [A0A120K2M1_9SACH]

185. PI synthase (1-18:0, 2-18:1), ER membrane (No1) (r_2460No1)
   CDP-diacylglycerol (1-18:0, 2-18:1) [endoplasmic reticulum membrane] + myo-inositol [endoplasmic reticulum membrane] + 0.00061275 prot_A0A120K2M1 [cytoplasm] → H+ [endoplasmic reticulum membrane] + CMP [endoplasmic reticulum membrane] + 1-phosphatidyl-1D-myo-inositol (1-18:0, 2-18:1) [endoplasmic reticulum membrane]
   Genes: PIS1 [A0A120K2M1_9SACH]

186. PI synthase (1-18:1, 2-18:1), ER membrane (No1) (r_2461No1)
   CDP-diacylglycerol (1-18:1, 2-18:1) [endoplasmic reticulum membrane] + myo-inositol [endoplasmic reticulum membrane] + 0.00061275 prot_A0A120K2M1 [cytoplasm] → H+ [endoplasmic reticulum membrane] + CMP [endoplasmic reticulum membrane] + 1-phosphatidyl-1D-myo-inositol (1-18:1, 2-18:1) [endoplasmic reticulum membrane]
   Genes: PIS1 [A0A120K2M1_9SACH]

187. PI 4,5-P2 phospholipase C (1-16:0, 2-16:1), cytoplasm (No1) (r_3082No1)
   H2O + 1-phosphatidyl-1D-myo-inositol 4,5-bisphosphate (1-16:0, 2-16:1) + 3.2023e-07 prot_A0A0X8HRL3 → H+ + diglyceride (1-16:0, 2-16:1) + 1D-myo-inositol 1,4,5-trisphosphate  (cytoplasm)
   Genes: PLC1 [A0A0X8HRL3_9SACH]

188. PI 4,5-P2 phospholipase C (1-16:1, 2-16:1), cytoplasm (No1) (r_3083No1)
   H2O + 1-phosphatidyl-1D-myo-inositol 4,5-bisphosphate (1-16:1, 2-16:1) + 3.2023e-07 prot_A0A0X8HRL3 → H+ + 1D-myo-inositol 1,4,5-trisphosphate + diglyceride (1-16:1, 2-16:1)  (cytoplasm)
   Genes: PLC1 [A0A0X8HRL3_9SACH]

189. PI 4,5-P2 phospholipase C (1-18:0, 2-16:1), cytoplasm (No1) (r_3084No1)
   H2O + 1-phosphatidyl-1D-myo-inositol 4,5-bisphosphate (1-18:0, 2-16:1) + 3.2023e-07 prot_A0A0X8HRL3 → H+ + 1D-myo-inositol 1,4,5-trisphosphate + diglyceride (1-18:0, 2-16:1)  (cytoplasm)
   Genes: PLC1 [A0A0X8HRL3_9SACH]

190. PI 4,5-P2 phospholipase C (1-18:1, 2-16:1), cytoplasm (No1) (r_3085No1)
   H2O + 1-phosphatidyl-1D-myo-inositol 4,5-bisphosphate (1-18:1, 2-16:1) + 3.2023e-07 prot_A0A0X8HRL3 → H+ + 1D-myo-inositol 1,4,5-trisphosphate + diglyceride (1-18:1, 2-16:1)  (cytoplasm)
   Genes: PLC1 [A0A0X8HRL3_9SACH]

191. PI 4,5-P2 phospholipase C (1-16:0, 2-18:1), cytoplasm (No1) (r_3086No1)
   H2O + 1-phosphatidyl-1D-myo-inositol 4,5-bisphosphate (1-16:0, 2-18:1) + 3.2023e-07 prot_A0A0X8HRL3 → H+ + 1D-myo-inositol 1,4,5-trisphosphate + diglyceride (1-16:0, 2-18:1)  (cytoplasm)
   Genes: PLC1 [A0A0X8HRL3_9SACH]

192. PI 4,5-P2 phospholipase C (1-16:1, 2-18:1), cytoplasm (No1) (r_3087No1)
   H2O + 1-phosphatidyl-1D-myo-inositol 4,5-bisphosphate (1-16:1, 2-18:1) + 3.2023e-07 prot_A0A0X8HRL3 → H+ + 1D-myo-inositol 1,4,5-trisphosphate + diglyceride (1-16:1, 2-18:1)  (cytoplasm)
   Genes: PLC1 [A0A0X8HRL3_9SACH]

193. PI 4,5-P2 phospholipase C (1-18:0, 2-18:1), cytoplasm (No1) (r_3088No1)
   H2O + 1-phosphatidyl-1D-myo-inositol 4,5-bisphosphate (1-18:0, 2-18:1) + 3.2023e-07 prot_A0A0X8HRL3 → H+ + 1D-myo-inositol 1,4,5-trisphosphate + diglyceride (1-18:0, 2-18:1)  (cytoplasm)
   Genes: PLC1 [A0A0X8HRL3_9SACH]

194. PI 4,5-P2 phospholipase C (1-18:1, 2-18:1), cytoplasm (No1) (r_3089No1)
   H2O + 1-phosphatidyl-1D-myo-inositol 4,5-bisphosphate (1-18:1, 2-18:1) + 3.2023e-07 prot_A0A0X8HRL3 → H+ + 1D-myo-inositol 1,4,5-trisphosphate + diglyceride (1-18:1, 2-18:1)  (cytoplasm)
   Genes: PLC1 [A0A0X8HRL3_9SACH]

195. triose-phosphate isomerase (No1) (r_1054No1)
   dihydroxyacetone phosphate + 5.5556e-07 prot_A0A109V039 → glyceraldehyde 3-phosphate  (cytoplasm)
   Genes: TPI1 [A0A109V039_9SACH]

196. triose-phosphate isomerase (reversible) (No1) (r_1054_REVNo1)
   glyceraldehyde 3-phosphate + 1.6633e-08 prot_A0A109V039 → dihydroxyacetone phosphate  (cytoplasm)
   Genes: TPI1 [A0A109V039_9SACH]